Regulon: 477611 targets
Species: Arabidopsis lyrata
Database: PlantRegMap
Method: promoter scan with the factor's binding motif, no further support

Genes with the motif in their promoter (302):
311427, 312367, 313035, 313269, 314186, 314426, 316182, 318288, 318409, 318850, 321557, 322718, 322953, 324175, 326742, 329299, 329351, 331219, 331490, 332860, 335127, 335587, 335959, 336488, 337131,
338031, 338560, 339129, 341138, 341908, 342141, 342249, 342706, 344288, 345479, 345506, 345509, 346169, 347590, 347700, 347894, 348272, 349115, 353523, 354079, 354580, 355565, 355752, 356893, 356894,
356966, 358736, 359258, 359604, 470263, 470452, 470453, 470476, 470753, 470862, 471005, 471255, 471493, 471608, 472311, 472312, 472334, 472380, 472860, 473024, 473169, 473200, 473232, 473496, 473764,
473845, 474061, 474430, 474777, 475076, 475110, 475117, 475139, 475309, 476466, 476604, 476758, 476918, 477295, 477341, 477342, 477458, 477546, 477856, 478699, 479246, 479655, 479886, 480614, 481659,
482023, 482195, 482317, 482359, 482537, 483001, 483031, 483145, 483264, 483329, 483550, 484177, 484221, 484394, 484554, 485163, 485913, 486057, 486063, 486272, 486314, 486651, 487058, 487085, 487328,
487557, 487795, 487938, 487995, 488289, 488358, 488722, 488786, 489339, 489522, 489749, 490107, 490205, 490386, 490546, 490675, 490976, 490999, 491306, 491515, 491556, 491830, 492072, 492220, 492536,
492557, 492585, 492902, 493035, 493321, 493651, 493697, 493797, 494311, 494442, 494445, 494496, 494623, 494762, 494931, 494941, 495536, 495704, 496034, 496053, 496258, 496423, 496690, 496719, 888185,
889401, 889756, 890387, 891044, 891222, 891239, 891470, 891547, 892017, 892294, 892333, 893036, 894258, 894326, 894545, 894711, 895088, 895265, 895457, 896248, 896454, 897877, 900164, 900333, 900750,
901023, 902384, 904581, 905320, 905600, 906016, 906918, 907025, 907620, 908250, 908697, 908840, 909435, 910535, 911769, 911913, 912067, 912837, 913019, 913407, 913571, 914084, 914227, 914229, 915184,
916552, 917093, 917545, 918798, 919270, 919723, 920669, 920875, 920964, 922765, 923737, 925210, 925601, 925929, 926492, 926773, 926986, 927489, 928678, 929085, 929222, 929366, 929672, 929683, 929907,
929976, 930040, 930058, 930669, 931532, 931807, 932351, 932605, 932635, 933051, 933974, 934005, 934352, 934965, 936693, 936719, 936967, 936968, 937553, 938544, 938681, 938779, 939388, 939525, 939925,
940633, 941887, 941902, 942017, 942528, 943189, 943730, 944810, 945084, 945283, 945834, 946485, 947229, 947327, 947541, 947662, 947721, 948377, 949890, 950107, 950518, 951231, 951712, 952288, 952452,
952572, 952616
